Riboflavin biosynthesis in Desmonostoc muscorum LEGE 12446

Class: Cofactor biosynthesis. Proteins placed by automatic annotation (unreviewed entries).

Sub-pathway: 2-hydroxy-3-oxobutyl phosphate from D-ribulose 5-phosphate
Step 1 of 1: 3,4-dihydroxy-2-butanone-4-phosphate synthase (EC 4.1.99.12); GTP cyclohydrolase II (EC 3.5.4.25). Genes: ribA (IQ276_22830, A0A8J6ZPI8)
  D-ribulose 5-phosphate = (2S)-2-hydroxy-3-oxobutyl phosphate + formate + H(+) [RHEA:18457]
  GTP + 4 H2O = 2,5-diamino-6-hydroxy-4-(5-phosphoribosylamino)-pyrimidine + formate + 2 phosphate + 3 H(+) [RHEA:23704]

Sub-pathway: riboflavin from 2-hydroxy-3-oxobutyl phosphate and 5-amino-6-(D-ribitylamino)uracil
Step 1 of 2: 6,7-dimethyl-8-ribityllumazine synthase (EC 2.5.1.78). Genes: IQ276_04905 (A0A8J7A8L4)
  (2S)-2-hydroxy-3-oxobutyl phosphate + 5-amino-6-(D-ribitylamino)uracil = 6,7-dimethyl-8-(1-D-ribityl)lumazine + phosphate + 2 H2O + H(+) [RHEA:26152]

Not placed at a step:
Other members. Genes: ribD (IQ276_25580, A0A8J6ZYJ4), ribD (IQ276_24370, A0A8J7DD18)
